Solute transport > channels > MIP family > Nodulin-26-like intrinsic protein (NIP)
Quercus lobata, MapMan bin assignment (PLAZA 5.0)

Identifier: 24.3.1.1
Parent bin: Solute transport > channels > MIP family

Genes assigned to this bin (9):
LOC115992677 NIP5;1 NIP7;1 LOC115981357 LOC115992614 LOC115969299 NIP6;1 QL11p004059 QL02p082257
